Polypeptide chain elongation in Flavobacterium aquariorum

Class: Protein biosynthesis. Proteins placed by automatic annotation (unreviewed entries).

Other members. Genes: efp (DOS84_14180, A0A2W7TQ04)
